L-serine biosynthesis in Chitinophaga tropicalis

Class: Amino-acid biosynthesis. Proteins placed by automatic annotation (unreviewed entries).

Sub-pathway: L-serine from 3-phospho-D-glycerate
Step 1 of 3: phosphoglycerate dehydrogenase (EC 1.1.1.95); 2-oxoglutarate reductase (EC 1.1.1.399). Genes: serA (GO493_07775, A0A7K1U1J7)
  (2R)-3-phosphoglycerate + NAD(+) = 3-phosphooxypyruvate + NADH + H(+) [RHEA:12641]
  (R)-2-hydroxyglutarate + NAD(+) = 2-oxoglutarate + NADH + H(+) [RHEA:49612]
Step 2 of 3: phosphoserine transaminase (EC 2.6.1.52). Genes: serC (GO493_04400, A0A7K1TZE8)
  O-phospho-L-serine + 2-oxoglutarate = 3-phosphooxypyruvate + L-glutamate [RHEA:14329]
  4-(phosphooxy)-L-threonine + 2-oxoglutarate = (R)-3-hydroxy-2-oxo-4-phosphooxybutanoate + L-glutamate [RHEA:16573]
